Organism: Actinidia chinensis
Source: MapMan bin assignment (PLAZA 5.0)

Genes assigned to this bin (4):
Actinidia16186 Actinidia25594 Actinidia31101 Actinidia31102

MapMan bin: Protein homeostasis > proteolysis > metallopeptidase activities > aminopeptidase activities > M18-class aspartyl aminopeptidase (DAP)
Identifier: 19.4.5.6.4
Parent bin: Protein homeostasis > proteolysis > metallopeptidase activities > aminopeptidase activities
